GPCR downstream signalling

Organism: Dictyostelium discoideum
Source: Reactome R-DDI-388396; GO: G protein-coupled receptor signaling pathway (GO:0007186)

Inferred computationally, by protein orthology, from the curated human pathway; names of forms and residue numbers follow that pathway's proteins.

PMID: 18488142, 12058044, 15251227, 18434541, 12040175, 19935667, 18515421, 13679574, 9417641, 18240029

Part of: Signaling by GPCR
Contains the pathways:
- G alpha (i) signalling events
- G-protein beta:gamma signalling
- G alpha (z) signalling events
- G alpha (12/13) signalling events
- G alpha (s) signalling events
- G alpha (q) signalling events

Members (sub-pathways included) (51): DDB_G0269086, DDB_G0271890, DDB_G0273033, DDB_G0277449, DDB_G0278621, DDB_G0282583, DDB_G0286173, DDB_G0288795, DDB_G0289839, DDB_G0291205, DDB_G0291354, DDB_G0292252, DDB_G0292858, Pde4, acaA, dgkA, erkA, gbqA, glkA, gpaA, gpaB, gpaC, gpaD, gpaE, gpaF, gpaG, gpaH, gpaI, gpaJ, gpaK, gpaL, gpbA, grlE, grlP, grlQ, iplA, pde3, pdkA, pikA, pikB, pikC, pikF, pikG, pikH, pkaC, pkaD, pkaR, pkbA, pkgD, plc, regA